A KEGG organism pathway
Organism: Dietzia cinnamea (Prokaryotes > Bacteria > Actinomycetota > Dietzia)
Derived from the reference map by orthology, which does not show that the pathway is active here.
Only part of this genome's gene assignments is listed here.

Reaction sequence 1 (genes listed for only part of it):
(1) Pimeloyl-[acyl-carrier protein] => 8-Amino-7-oxononanoate. Pimeloyl-[acyl-carrier protein] + L-Alanine <=> 8-Amino-7-oxononanoate + Acyl-carrier protein + CO2 (R10124, EC 2.3.1.47). Catalysed by 8-amino-7-oxononanoate synthase: VYL96_02280.
(2) New starting compound: Pimeloyl-CoA => 8-Amino-7-oxononanoate. Pimeloyl-CoA + L-Alanine <=> 8-Amino-7-oxononanoate + CoA + CO2 (R03210, EC 2.3.1.47). Catalysed by 8-amino-7-oxononanoate synthase: VYL96_02280.
(3) 8-Amino-7-oxononanoate => 7,8-Diaminononanoate. Reaction R03231.
(4) 7,8-Diaminononanoate => Dethiobiotin. Reaction R03182.
(5) Dethiobiotin => Biotin. Dethiobiotin + Sulfur donor + 2 S-Adenosyl-L-methionine + 2 e- + 2 H+ <=> Biotin + 2 L-Methionine + 2 5'-Deoxyadenosine (R01078, EC 2.8.1.6). Catalysed by biotin synthase: bioB (VYL96_02290).

Further reactions:
  3-Ketoglutaryl-[acp] methyl ester => 3-Hydroxyglutaryl-[acp] methyl ester. 3-Ketoglutaryl-[acp] methyl ester + NADPH + H+ <=> 3-Hydroxyglutaryl-[acp] methyl ester + NADP+ (R10116, EC 1.1.1.100). Catalysed by 3-oxoacyl-[acyl-carrier protein] reductase: VYL96_14195.
  3-Ketopimeloyl-[acp] methyl ester => 3-Hydroxypimeloyl-[acp] methyl ester. 3-Ketopimeloyl-[acp] methyl ester + NADPH + H+ <=> 3-Hydroxypimeloyl-[acp] methyl ester + NADP+ (R10120, EC 1.1.1.100). Catalysed by 3-oxoacyl-[acyl-carrier protein] reductase: VYL96_14195.

The pathway described above: Biotin metabolism - Dietzia cinnamea
KEGG pathway dcd00780
Class: Metabolism > Metabolism of cofactors and vitamins

Biotin (vitamin H or vitamin B7) is the essential cofactor of biotin-dependent carboxylases, such as pyruvate carboxylase and acetyl-CoA carboxylase. Mammals cannot synthesize biotin, while in bacteria, fungi, and plants it is synthesized from pimelate thioester through different pathways. In E. coli and many organisms, pimelate thioester is derived from malonyl-ACP. The pathway starts with the methylation to malonyl-ACP methyl ester, followed by the fatty acid chain elongation cycle to form pimeloyl-ACP methyl ester, which is then demethylated to form pimeloyl-ACP. Pimeloyl-ACP is converted to biotin through the final four steps in the biotin bicyclic ring assembly, which are conserved among biotin-producing organisms. In B. subtilis, biotin is derived from pimeloyl-ACP formed by oxidative cleavage of long-chain acyl-ACPs. Some bacteria synthesize biotin from pimeloyl-CoA derived from pimelate. Biotin is covalently attached to biotin-dependent carboxylase by biotin protein ligase, also known as holocarboxylase synthase in mammals, to form an active holocarboxylase. After degradation of the biotinylated carboxylase into biocytin, it is further degraded by biotinidase to release free biotin, which is recycled in holocarboxylase synthesis. Biotin is catabolized by beta-oxidation of the valeric acid side chain or oxidation of sulfur in the heterocyclic ring.

Modules complete in this genome:
  Biotin biosynthesis, pimeloyl-ACP/CoA => biotin (M00123)
